Organism: Flavobacterium fluvii. Proteins placed by automatic annotation (unreviewed entries).

Member: 6-carboxytetrahydropterin synthase (EC 4.1.2.50). Genes: SAMN05443549_101295 (A0A1M5EDD6), SAMN05443549_104152 (A0A1M5K2E1)
  7,8-dihydroneopterin 3'-triphosphate + H2O = 6-carboxy-5,6,7,8-tetrahydropterin + triphosphate + acetaldehyde + 2 H(+) [RHEA:27966]
Member: 7-carboxy-7-deazaguanine synthase (EC 4.3.99.3). Genes: queE (SAMN05443549_1017, A0A1M5DNL2)
  6-carboxy-5,6,7,8-tetrahydropterin + H(+) = 7-carboxy-7-carbaguanine + NH4(+) [RHEA:27974]

Pathway: 7-cyano-7-deazaguanine biosynthesis (purine metabolism) in Flavobacterium fluvii.
